Lipoprotein biosynthesis (diacylglyceryl transfer) in Streptomonospora litoralis

Class: Protein modification. Proteins placed by automatic annotation (unreviewed entries).

Member: phosphatidylglycerol--prolipoprotein diacylglyceryl transferase (EC 2.5.1.145). Genes: lgt (EKD16_10815, A0A4P6Q4R0)
  L-cysteinyl-[prolipoprotein] + a 1,2-diacyl-sn-glycero-3-phospho-(1'-sn-glycerol) = an S-1,2-diacyl-sn-glyceryl-L-cysteinyl-[prolipoprotein] + sn-glycerol 1-phosphate + H(+) [RHEA:56712]
